Betaine biosynthesis via choline pathway in Acuticoccus sediminis

Class: Amine and polyamine biosynthesis. Proteins placed by automatic annotation (unreviewed entries).

Sub-pathway: betaine from betaine aldehyde
Step 1 of 1: betaine-aldehyde dehydrogenase (EC 1.2.1.8). Genes: betB (DLJ53_00450, A0A8B2NZC0)
  betaine aldehyde + NAD(+) + H2O = glycine betaine + NADH + 2 H(+) [RHEA:15305]
Step 1 of 1: betaine-aldehyde dehydrogenase (EC 1.2.1.8); choline dehydrogenase (EC 1.1.99.1). Genes: betA (DLJ53_00445, A0A8B2NUM2)
  betaine aldehyde + NAD(+) + H2O = glycine betaine + NADH + 2 H(+) [RHEA:15305]
  choline + A = betaine aldehyde + AH2 [RHEA:17433]

Not placed at a step:
Other members. Genes: betI (DLJ53_00460, A0A8B2NYU0)
